UDP-alpha-D-xylose biosynthesis in Flavobacterium limicola

Class: Nucleotide-sugar biosynthesis. Proteins placed by automatic annotation (unreviewed entries).

Other members. Genes: BC952_0459 (A0A495S5F9)
